A KEGG organism pathway
Organism: Xanthomonas graminis (Prokaryotes > Bacteria > other Gammaproteobacteria > Xanthomonas)
Derived from the reference map by orthology, which does not show that the pathway is active here.
Only part of this genome's gene assignments is listed here.

[Reactions]
2,3-Dihydroxybenzoate => Enterochelin. 6 ATP + 3 2,3-Dihydroxybenzoate + 3 L-Serine <=> Enterochelin + 6 AMP + 6 Diphosphate (R07644, EC 6.3.2.14). Catalysed by L-serine---[L-seryl-carrier protein] ligase: KFS84_03080.

This pathway is Biosynthesis of siderophore group nonribosomal peptides - Xanthomonas graminis.
KEGG pathway xgm01053
Class: Metabolism > Metabolism of terpenoids and polyketides
